Organism: Natronorubrum texcoconense. Proteins placed by automatic annotation (unreviewed entries).

Member: thymidylate synthase (EC 2.1.1.45). Genes: thyA (SAMN04515672_2533, A0A1G9A0M7)
  dUMP + (6R)-5,10-methylene-5,6,7,8-tetrahydrofolate = 7,8-dihydrofolate + dTMP [RHEA:12104]

Pathway: dTTP biosynthesis (pyrimidine metabolism) in Natronorubrum texcoconense.
